Organism: Saccharum spontaneum
Source: WildsugarcaneCyc enzyme list, placed on PMN pathways by enzyme name (computationally predicted pathway/genome database)

Reaction steps:
1. S-methyl-5-thio-α-D-ribose 1-phosphate => 5-(methylsulfanyl)-ribulose 1-phosphate (EC 5.3.1.23)
   enzyme: 5-methylthioribose-1-phosphate isomerase, encoded by SSPON.05G0016220-1A, SSPON.07G0009690-1A, SSPON.05G0016220-2B, SSPON.05G0016220-3C
2. 5-(methylsulfanyl)-ribulose 1-phosphate => 5-(methylsulfanyl)-2,3-dioxopentyl 1-phosphate + H2O (EC 4.2.1.109)
   enzyme: methylthioribulose-1-phosphate dehydratase, encoded by SSPON.03G0018000-1A, SSPON.06G0014070-1T, SSPON.06G0014070-4D, SSPON.03G0018000-2B, SSPON.03G0018000-3C, SSPON.06G0014070-1A, SSPON.06G0014070-2B, SSPON.06G0014070-3C
3. 5-(methylsulfanyl)-2,3-dioxopentyl 1-phosphate => H+ + 2-hydroxy-5-(methylsulfanyl)-3-oxopent-1-enyl 1-phosphate (EC 5.3.2.5)
   enzyme: 2,3-diketo-5-methylthio-1-phosphopentane enolase, encoded by SSPON.06G0014070-2B
4. 2-hydroxy-5-(methylsulfanyl)-3-oxopent-1-enyl 1-phosphate + H2O => 1,2-dihydroxy-5-(methylsulfanyl)pent-1-en-3-one + phosphate (EC 3.1.3.87)
   enzyme: 2-hydroxy-3-keto-5-methylthiopentenyl-1- phosphate phosphatase, encoded by SSPON.06G0014070-2B
5. 1,2-dihydroxy-5-(methylsulfanyl)pent-1-en-3-one + dioxygen => H+ + 4-(methylsulfanyl)-2-oxobutanoate + formate (EC 1.13.11.54)
   enzyme: 1,2-dihydroxy-5-(methylthio)pent-1-en-3-one:oxygen oxidoreductase (formate-forming), encoded by SSPON.01G0003310-5P, SSPON.01G0016590-2C, SSPON.01G0003310-2P, SSPON.01G0054310-1C, SSPON.01G0054320-1C, SSPON.01G0026420-1A, SSPON.01G0026460-1A, SSPON.01G0003310-4D, SSPON.01G0054310-2D, SSPON.01G0003310-2B, SSPON.01G0003310-3P, SSPON.01G0003310-4P, SSPON.01G0018360-2B, SSPON.01G0003310-3C, SSPON.01G0003310-1A, SSPON.01G0003310-1P, SSPON.01G0016590-1A, SSPON.01G0018360-1A
6. 2-oxoglutaramate + L-methionine <=> L-glutamine + 4-(methylsulfanyl)-2-oxobutanoate (EC 2.6.1)
   enzyme: 2-oxo-4-methylthiobutanoate-glutamine aminotransferase, encoded by SSPON.02G0013470-1A, SSPON.02G0037440-1B, SSPON.02G0013470-2C, SSPON.02G0037440-2D, SSPON.01G0019750-1A
7. 2-oxoglutaramate + H2O => 2-oxoglutarate + ammonium (EC 3.5.1.3, 3.5.1.111)
   enzyme: 2-oxoglutaramate amidase, encoded by SSPON.08G0012130-1A, SSPON.08G0012130-2B, SSPON.08G0012130-3C

Genes (38): SSPON.05G0016220-1A, SSPON.07G0009690-1A, SSPON.05G0016220-2B, SSPON.05G0016220-3C, SSPON.03G0018000-1A, SSPON.06G0014070-1T, SSPON.06G0014070-4D, SSPON.03G0018000-2B, SSPON.03G0018000-3C, SSPON.06G0014070-1A, SSPON.06G0014070-2B, SSPON.06G0014070-3C, SSPON.01G0003310-5P, SSPON.01G0016590-2C, SSPON.01G0003310-2P, SSPON.01G0054310-1C, SSPON.01G0054320-1C, SSPON.01G0026420-1A, SSPON.01G0026460-1A, SSPON.01G0003310-4D, SSPON.01G0054310-2D, SSPON.01G0003310-2B, SSPON.01G0003310-3P, SSPON.01G0003310-4P, SSPON.01G0018360-2B, SSPON.01G0003310-3C, SSPON.01G0003310-1A, SSPON.01G0003310-1P, SSPON.01G0016590-1A, SSPON.01G0018360-1A, SSPON.02G0013470-1A, SSPON.02G0037440-1B, SSPON.02G0013470-2C, SSPON.02G0037440-2D, SSPON.01G0019750-1A, SSPON.08G0012130-1A, SSPON.08G0012130-2B, SSPON.08G0012130-3C

This is the pathway S-methyl-5-thio-α-D-ribose 1-phosphate degradation I

Identifier: PWY-4361
Pathway class: S-methyl-5-thio-α-D-ribose 1-phosphate Degradation
Part of: L-methionine salvage cycle II (plants)
Linked pathways: S-methyl-5-thio-α-D-ribose 1-phosphate -> S-methyl-5'-thioadenosine degradation II; L-methionine -> S-adenosyl-L-methionine biosynthesis

Summary (from the reference record of this pathway):
General Background Polyamines, organic molecules with multiple amino groups, are critical for proper regulation of the cell cycle, and are synthesized in large amounts in rapidly growing cells. During polyamine synthesis L-methionine is consumed through the utilization of S-adenosyl-L-methionine (SAM), in a reaction that releases S-methyl-5'-thioadenosine (MTA) (see the pathway spermidine biosynthesis I for an example). MTA is a strong inhibitor of polyamine biosynthesis and transmethylation reactions, and its concentration is tightly regulated. This control is achieved through the methionine salvage I (bacteria and plants) pathway, where MTA is recycled through a series of reactions that convert its 5-methylthio-D-ribose moiety to L-methionine. About This Pathway The methionine salvage pathway is found in a wide variety of organisms, including bacteria, protozoa, plants and mammals. It has been partially characterized for a number of organisms, including rat [PMID 7852397, 7068632, 7007366], plants, yeast [PMID 3906034], bacteria and protozal parasites [PMID 8585735, 11443076]. The best characterized pathway is from the Gram-negative bacterium Klebsiella pneumoniae [PMID 8694776, 11371200, 9880484, 7852397, 8227039]. However, the initial steps of the methionine salvage pathway, between S-methyl-5'-thioadenosine (MTA) and 5-methylthioribulose-1-phosphate (MTRP), are different between microorganisms (such as the bacteria Klebsiella pneumoniae [PMID 8694776] and Bacillus subtilis [PMID 12022921]), protozoa (such as Giardia intestinalis and Plasmodium falciparum [PMID 2854458]) and mammalian cells. This pathway shows the methionine salvage pathway utilized by most bacteria. In all cases, MTRP is subsequently recycled to L-methionine by the same route. This metabolic differences in the first step of the pathway are being exploited for developing new drugs targeted against pathogenic microorganisms that utilize the MTA nucleosidase-MTR kinase pathway [PMID 2854458, 2153115, 1929327]. MTRP is coverted to 5-(methylthio)-2,3-dioxopentyl phosphate by the extraction of a water molecule, and the later is converted to 1,2-dihydroxy-5-(methylthio)pent-1-en-3-one by the enzyme 2,3-diketo-5-methylthiopentyl-1-phosphate enolase, which at least in some strains, such as Bacillus subtilis, is a member of the RubisCO protein family [PMID 17352497]. 1,2-dihydroxy-5-(methylthio)pent-1-en-3-one can be oxidized to 2-oxo-4-methylthiobutanoate (KMTB) non-enzymatically in the presence of air [PMID 7852397]. However, in the cell this reaction is catalyzed by the enzyme acireductone dioxygenase [Ni(II)-requiring] [PMID 11371200, 9880484]. It is yet unknown whether the non-enzymatic reaction occurs in vivo [PMID 7852397]. 1,2-dihydroxy-5-(methylthio)pent-1-en-3-one can also be oxidized to formate and 3-S-methylmercaptopropionate, which is a shunt of the methionine salvage pathway (see methylthiopropionate biosynthesis) [PMID 11371200, 9880484, 7852397]. Interestingly, the two reactions are catalyzed by enzymes that share a common polypeptide sequence and differ only in the metal ion present. The Fe-ARD enzyme catalyzes the conversion to 2-oxo-4-methylthiobutanoate, while the Ni-ARD enzyme produces 3-S-methylmercaptopropionate [PMID 12022880]. The purpose of this off-pathway reaction is yet unknown; it may, however, provide a mechanism for regulating L-methionine levels in vivo [PMID 11371200]. This Pathway in Plants: In plants, this methionine recycling pathway is known as the MTA or Yang Cycle. While studying the production of ethylene in apple fruit tissue, Baur and Yang noted that, although methionine was in quantities sufficient for the production of ethylene only for a few hours, ethylene was being produced for months. Since no volatile sulfur was detected, it was postulated that it was recycled to replenish the methionine pool. It was later shown that the methylthio group of MTA was recycled to methionine via 5'-methylthioribose (MTR) and 5'-methylthioribose-1-phosphate (MTR-1-P). It was initially thought that this methylthio group was transferred to a four carbon acceptor molecule such as homoserine to regenerate methionine. Later studies however showed that in plants, like in yeast cells, rat liver and bacterial extracts, the ribose moiety of MTA was also incorporated into the 2-aminobutyrate moiety of methionine. In animals, MTA is also recycled to methionine but not through the production of MTR. Instead, MTA is phosphorolytically cleaved by MTA phosphorylase (EC 2.4.2.28) to yield MTR-1-P. Although the participation of α-keto-γ-methylthiobutyric acid (KMB) as an intermediate in the Yang Cycle has been demonstrated in avocado extracts, little is known of the exact nature of the intermediates involved in the rest of the cycle. Key Notes on the plant Enzymes: Few enzymes have been characterized in plants for this pathway, and even fewer have been characterized with nucleic and/or protein sequences. The section of the pathway from SAM to MTR is fairly well characterized with enzymes purified from several species: methionine-adenosyltransferases (SAM), ACC synthases, MTA nucleosidases and MTR kinases. The latter part of the pathway, leading to the formation of KMB, has proven elusive. The conversion of KMB to methionine appears to occur rapidly as KMB does not seem to accumulate in plants. Recently, an enzyme from rice catalyzing the Fe2+-acireductone dioxygenase step (EC 1.13.11.54) has been isolated. This enzyme appears to have a preference for Fe2+ rather than Ni2+ suggesting the enzyme might be involved mostly in the methionine salvage I (bacteria and plants) rather than the shunt pathway producing the cytotoxic compound 3-S-methylthiopropionate (methylthiopropionate biosynthesis) [PMID 16297065]. Review: [PMID 19946895]
